Burkholderia cenocepacia VC7848

Carbohydrate-active enzymes of this genome, by CAZy family (locus or protein name [GenBank protein]).
Taxonomy ID: 95486
Lineage: cellular organisms; Bacteria; Pseudomonadati; Pseudomonadota; Betaproteobacteria; Burkholderiales; Burkholderiaceae; Burkholderia; Burkholderia cepacia complex
Glycoside Hydrolases (GH) in 42 proteins; GlycosylTransferases (GT) in 74 proteins; Carbohydrate Esterases (CE) in 6 proteins; Carbohydrate-Binding Modules (CBM) in 11 proteins

GH2
  A8E88_02075 [AQQ24543.1]
GH3
  A8E88_03180 [AQQ24739.1]
  A8E88_24825 [AQQ28633.1]
  A8E88_16215 [AQQ27086.1]
  A8E88_02155 [AQQ24557.1]
GH8
  A8E88_14995 [AQQ26863.1]
GH13
  A8E88_22495 [AQQ30742.1]
  A8E88_22520 [AQQ28222.1]
GH15
  A8E88_24375 [AQQ28555.1]
GH18+CBM5+CBM5
  A8E88_13005 [AQQ26509.1]
GH20
  A8E88_26970 [AQQ29031.1]
GH23
  A8E88_17175 [AQQ27261.1]
  A8E88_28155 [AQQ29249.1]
  A8E88_32390 [AQQ29985.1]
GH23+CBM50+CBM50
  A8E88_15460 [AQQ26948.1]
GH28
  A8E88_20280 [AQQ27828.1]
GH31
  A8E88_02335 [AQQ24590.1]
GH32
  A8E88_01775 [AQQ24490.1]
GH37
  A8E88_33805 (TreA) [AQQ30244.1]
GH39
  A8E88_02115 [AQQ24550.1]
GH42
  A8E88_08335 [AQQ25671.1]
GH68
  A8E88_01770 [AQQ24489.1]
GH73
  A8E88_28070 [AQQ29233.1]
GH77
  A8E88_22515 [AQQ28221.1]
GH92
  A8E88_06480 [AQQ25348.1]
  A8E88_19990 [AQQ27773.1]
  A8E88_06485 [AQQ25349.1]
GH102
  A8E88_31530 [AQQ30848.1]
GH103
  A8E88_16635 [AQQ27164.1]
GH176
  A8E88_33470 [AQQ30183.1]
GHnc
  A8E88_33910 [AQQ30263.1]
  A8E88_06665 [AQQ25381.1]
  A8E88_15125 [AQQ26886.1]
  A8E88_07065 [AQQ30549.1]
  A8E88_29240 [AQQ29437.1]
  A8E88_11895 [AQQ26302.1]
GHnc+GH13
  A8E88_22490 [AQQ28217.1]
GT1
  A8E88_04610 [AQQ30525.1]
  A8E88_12540 [AQQ30624.1]
  A8E88_32665 [AQQ30034.1]
GT2
  A8E88_26620 [AQQ28965.1]
  A8E88_24290 [AQQ28540.1]
  A8E88_12060 [AQQ26335.1]
  A8E88_03000 [AQQ24708.1]
  A8E88_22715 [AQQ28257.1]
  A8E88_22740 [AQQ28262.1]
  A8E88_08675 [AQQ25734.1]
  A8E88_32675 [AQQ30036.1]
  A8E88_21020 [AQQ27952.1]
  A8E88_04065 [AQQ24900.1]
  A8E88_17465 [AQQ27315.1]
  A8E88_24295 [AQQ28541.1]
  A8E88_02610 [AQQ24637.1]
  A8E88_17430 [AQQ27308.1]
  A8E88_14970 [AQQ26858.1]
  A8E88_17505 [AQQ30680.1]
  A8E88_21800 [AQQ28098.1]
  A8E88_15235 [AQQ26908.1]
GT2+GT2
  A8E88_17490 [AQQ27320.1]
GT2+GT2+GT4
  A8E88_17470 [AQQ27316.1]
GT2+GT4
  A8E88_18050 [AQQ27423.1]
GT4
  A8E88_30080 [AQQ29591.1]
  A8E88_16095 [AQQ27066.1]
  A8E88_02100 [AQQ24547.1]
  A8E88_22695 [AQQ28253.1]
  A8E88_02105 [AQQ24548.1]
  A8E88_04045 [AQQ24896.1]
  A8E88_24100 [AQQ28502.1]
  A8E88_07045 [AQQ25446.1]
  A8E88_18030 [AQQ27419.1]
  A8E88_17435 [AQQ27309.1]
  A8E88_07655 [AQQ25552.1]
  A8E88_04050 [AQQ24897.1]
  A8E88_18035 [AQQ27420.1]
  A8E88_11935 [AQQ26310.1]
  A8E88_22730 [AQQ28260.1]
  A8E88_02130 [AQQ24553.1]
  A8E88_18065 [AQQ27425.1]
GT4+GT4
  A8E88_03300 [AQQ24760.1]
GT9
  A8E88_25990 [AQQ28849.1]
  A8E88_24305 [AQQ28543.1]
  A8E88_17000 [AQQ27227.1]
  A8E88_17415 [AQQ27305.1]
  A8E88_24310 [AQQ28544.1]
  A8E88_22750 [AQQ28264.1]
  A8E88_22735 [AQQ28261.1]
GT19
  A8E88_11100 [AQQ26161.1]
GT20
  A8E88_16105 [AQQ27068.1]
  A8E88_00900 [AQQ24323.1]
  A8E88_24720 [AQQ28612.1]
GT21
  A8E88_16045 [AQQ27058.1]
GT28
  A8E88_19175 [AQQ27632.1]
GT30
  A8E88_17405 [AQQ27303.1]
GT41
  A8E88_30015 [AQQ29578.1]
GT51
  A8E88_32455 [AQQ29998.1]
  A8E88_30835 [AQQ29721.1]
  A8E88_01310 [AQQ24401.1]
  A8E88_31765 [AQQ29886.1]
  A8E88_00305 [AQQ24219.1]
  A8E88_18880 [AQQ27577.1]
  A8E88_11605 [AQQ26251.1]
  A8E88_09250 [AQQ25837.1]
GT83
  A8E88_12075 [AQQ26338.1]
GT104
  A8E88_16200 [AQQ27083.1]
GT107+GT107
  A8E88_18070 [AQQ27426.1]
GT119
  A8E88_19180 [AQQ27633.1]
  A8E88_28585 [AQQ29326.1]
GT121
  A8E88_24300 [AQQ28542.1]
GTnc
  A8E88_04060 [AQQ24899.1]
CE4
  A8E88_11525 [AQQ26237.1]
  A8E88_26670 [AQQ28975.1]
CE4+GH153
  A8E88_02605 [AQQ24636.1]
CE9
  A8E88_26990 [AQQ29035.1]
CE11
  A8E88_19140 [AQQ27625.1]
  A8E88_17990 [AQQ27412.1]
CBM32
  A8E88_32705 [AQQ30042.1]
CBM48+GH13
  A8E88_22510 [AQQ28220.1]
  A8E88_22505 [AQQ28219.1]
  A8E88_22500 [AQQ28218.1]
CBM50
  A8E88_00065 [AQQ24174.1]
  A8E88_12260 [AQQ26373.1]
  A8E88_03625 [AQQ24820.1]
  A8E88_15285 [AQQ26917.1]
  A8E88_11960 [AQQ26315.1]